Organism: Solanum tuberosum
Source: MapMan bin assignment (Mercator4 v7, UniTato)

Genes assigned to this bin (2):
- Soltu.DM.09G028820
- Soltu.DM.05G023830

MapMan bin: Protein homeostasis > ubiquitin-proteasome system > 26S proteasome > 19S regulatory particle > base subcomplex > regulatory component *(RPN2)
Identifier: 19.2.5.2.1.8
Parent bin: Protein homeostasis > ubiquitin-proteasome system > 26S proteasome > 19S regulatory particle > base subcomplex
